Coenzyme metabolism > chlorophyll metabolism > chlorophyll catabolism > PAO-phyllobilin pathway > magnesium dechelatase (SGR)
Solanum lycopersicum, MapMan bin assignment (MapMan store resource 539)

Identifier: 7.13.2.5.1
Parent bin: Coenzyme metabolism > chlorophyll metabolism > chlorophyll catabolism > PAO-phyllobilin pathway

Genes assigned to this bin (3):
- LOC101252980 (magnesium dechelatase SGRL, chloroplastic)
- LOC101258237 (protein STAY-GREEN homolog, chloroplastic-like)
- SGR1 (senescence-inducible chloroplast stay-green protein 1)
